Photosynthesis > CAM/C4 photosynthesis > NAD-dependent malate dehydrogenase
Ostreococcus lucimarinus, MapMan bin assignment (Mercator4 X4, Ensembl Plants 39)

Identifier: 1.4.2
Parent bin: Photosynthesis > CAM/C4 photosynthesis

Genes assigned to this bin (1):
- OSTLU_87414 (hypothetical protein)
